Teichoic acid biosynthesis - Deinococcus psychrotolerans
KEGG pathway dph00552
Organism: Deinococcus psychrotolerans (Prokaryotes > Bacteria > Deinococcota > Deinococcus)
Genes are placed on KEGG's reference pathway by orthology. The organism may not use every step.
Class: Metabolism > Glycan biosynthesis and metabolism

[Reactions]
  di-trans,poly-cis-Undecaprenyl diphosphate => di-trans,poly-cis-Undecaprenyl phosphate. di-trans,poly-cis-Undecaprenyl diphosphate + H2O <=> di-trans,poly-cis-Undecaprenyl phosphate + Orthophosphate (R05627, EC 3.6.1.27). Catalysed by undecaprenyl-diphosphatase: EHF33_13685.
  N-Acetyl-alpha-D-glucosaminyl-diphospho-ditrans,octacis-undecaprenol + UDP-N-acetyl-D-mannosamine => N-Acetyl-beta-D-mannosaminyl-(1->4)-N-acetyl-alpha-D-glucosaminyl-diphospho-ditrans,octacis-undecaprenol. UDP-N-acetyl-D-mannosamine + N-Acetyl-alpha-D-glucosaminyl-diphospho-ditrans,octacis-undecaprenol <=> N-Acetyl-beta-D-mannosaminyl-(1->4)-N-acetyl-alpha-D-glucosaminyl-diphospho-ditrans,octacis-undecaprenol + UDP (R06129, EC 2.4.1.187). Catalysed by N-acetylglucosaminyldiphosphoundecaprenol N-acetyl-beta-D-mannosaminyltransferase: EHF33_00055.
  UDP-D-glucose + 1,2-Diacyl-sn-glycerol => beta-Glc-DAG. UDP-D-glucose + 1,2-Diacyl-sn-glycerol <=> UDP + beta-Glc-DAG (R12898, EC 2.4.1.315). Catalysed by processive 1,2-diacylglycerol beta-glucosyltransferase: EHF33_06445.
  UDP-D-glucose + beta-Glc-DAG => Glc2-DAG. UDP-D-glucose + beta-Glc-DAG <=> UDP + Glc2-DAG (R12899, EC 2.4.1.315). Catalysed by processive 1,2-diacylglycerol beta-glucosyltransferase: EHF33_06445.
